Organism: Homo sapiens

Predicted complexes listed under this subunit:
- AP3B1, [this subunit] [hu.MAP]
- RBM25, [this subunit] [hu.MAP3]
- [this subunit], NSRP1, PHRF1 [hu.MAP2]
- [this subunit], PRPF38A, USP42 [hu.MAP3]
- SFSWAP, [this subunit], RSRC2, PRPF38A, SCAF11, USP42 [hu.MAP3]
- MFAP1, SNAPC1, [this subunit], PRPF38A, SNAPC3 [Compleat, NetworkBlast]
- CPSF4, MAPKAPK2, SFSWAP, [this subunit], RSRC2, PRPF38A, SCAF11, USP42 [hu.MAP3]
- AKAP17A, [this subunit], RBM23, DHX40, HIRIP3, NSRP1, CLK4, ARGLU1, PHRF1, CCNL1 [hu.MAP2]
- SCAF4, CDK11B, SFSWAP, PRPF38B, [this subunit], RSRC2, RBM23, DHX40, HIRIP3, NSRP1, CLK4, PHRF1, CCNL1 [hu.MAP2]

Subunit: JMJD6